Pathway: Arachidonic acid metabolism - Mercenaria mercenaria (northern quahog)
KEGG pathway mmer00590
Organism: Mercenaria mercenaria (northern quahog) (Eukaryotes > Animals > other Protostomes > Mollusks)
Genes are placed on KEGG's reference pathway by orthology. The organism may not use every step.
Class: Metabolism > Lipid metabolism

Reactions
- Phosphatidylcholine <=> Arachidonate. Phosphatidylcholine + H2O <=> 1-Acyl-sn-glycero-3-phosphocholine + Arachidonate (R01317, EC 3.1.1.4). Catalysed by secretory phospholipase A2: 123534079, 123534282, 123553509, 123563662, 123564955; cytosolic phospholipase A2: 123547026, 123547120, 123553441, 123554359; calcium-independent phospholipase A2: 123564164; HRAS-like suppressor 3: 123528324, 123547959, 123561475.
- Arachidonate => Prostaglandin G2. Arachidonate + 2 Oxygen <=> Prostaglandin G2 (R01590, EC 1.14.99.1). Catalysed by prostaglandin-endoperoxide synthase 2: 123553411, 128549067.
- Prostaglandin G2 => Prostaglandin H2. Prostaglandin H2 + Acceptor + H2O <=> Prostaglandin G2 + Reduced acceptor (R00073, EC 1.14.99.1). Catalysed by prostaglandin-endoperoxide synthase 2: 123553411, 128549067.
- Prostaglandin F2alpha => 15-Keto-prostaglandin F2alpha. Prostaglandin F2alpha + NAD+ <=> 15-Keto-prostaglandin F2alpha + NADH + H+ (R02683, EC 1.1.1.141). Catalysed by 15-hydroxyprostaglandin dehydrogenase (NAD): 123550579, 123566146.
- Prostaglandin H2 <=> Prostaglandin E2 (R02265, EC 5.3.99.3). Catalysed by microsomal prostaglandin-E synthase 2: 123525375.
- Prostaglandin E2 => (5Z,13E)-11alpha-Hydroxy-9,15-dioxoprost-5,13-dienoate. Prostaglandin E2 + NAD+ <=> (5Z,13E)-11alpha-Hydroxy-9,15-dioxoprost-5,13-dienoate + NADH + H+ (R02580, EC 1.1.1.141). Catalysed by 15-hydroxyprostaglandin dehydrogenase (NAD): 123550579, 123566146.
- (5Z,13E)-11alpha-Hydroxy-9,15-dioxoprost-5,13-dienoate => (5Z)-11alpha-Hydroxy-9,15-dioxoprostanoate. (5Z)-11alpha-Hydroxy-9,15-dioxoprostanoate + NAD+ <=> (5Z,13E)-11alpha-Hydroxy-9,15-dioxoprost-5,13-dienoate + NADH + H+ (R04556, EC 1.3.1.48). Catalysed by prostaglandin reductase 1: 123529290; prostaglandin reductase 2: 123529353.
- (5Z,13E)-11alpha-Hydroxy-9,15-dioxoprost-5,13-dienoate => (5Z)-11alpha-Hydroxy-9,15-dioxoprostanoate. (5Z)-11alpha-Hydroxy-9,15-dioxoprostanoate + NADP+ <=> (5Z,13E)-11alpha-Hydroxy-9,15-dioxoprost-5,13-dienoate + NADPH + H+ (R04557, EC 1.3.1.48). Catalysed by prostaglandin reductase 1: 123529290; prostaglandin reductase 2: 123529353.
- Prostaglandin H2 <=> Prostaglandin D2 (R02266, EC 5.3.99.2). Catalysed by prostaglandin-H2 D-isomerase / glutathione transferase: 123528493, 123529620, 123529881, 123530108, 123530169.
- Prostaglandin D2 => 11-epi-Prostaglandin F2alpha. 11-epi-Prostaglandin F2alpha + NADP+ <=> Prostaglandin D2 + H+ + NADPH (R02799, EC 1.1.1.188). Catalysed by aldo-keto reductase family 1 member C3: 123536211.
- Prostaglandin H2 => Prostaglandin F2alpha. Thioredoxin + Prostaglandin H2 <=> Thioredoxin disulfide + Prostaglandin F2alpha (R09506, EC 1.11.1.20). Catalysed by prostamide/prostaglandin F2alpha synthase: 123526940.
- Arachidonate => 15(S)-HPETE. Arachidonate + Oxygen <=> 15(S)-HPETE (R01593, EC 1.13.11.33). Catalysed by arachidonate 15-lipoxygenase (second type) / 8-lipoxygenase (S-type): 123551204.
- 15(S)-HPETE => (15S)-15-Hydroxy-5,8,11-cis-13-trans-eicosatetraenoate. 2 Glutathione + 15(S)-HPETE <=> Glutathione disulfide + (15S)-15-Hydroxy-5,8,11-cis-13-trans-eicosatetraenoate + H2O (R07035, EC 1.11.1.12). Catalysed by phospholipid-hydroperoxide glutathione peroxidase: 123524341.
- Arachidonate => 5(S)-HPETE. Arachidonate + Oxygen <=> 5(S)-HPETE (R01595, EC 1.13.11.34). Catalysed by arachidonate 5-lipoxygenase: 123540524, 123553096.
- 5(S)-HPETE => Leukotriene A4. 5(S)-HPETE <=> Leukotriene A4 + H2O (R03058, EC 1.13.11.34). Catalysed by arachidonate 5-lipoxygenase: 123540524, 123553096.
- Leukotriene B4 => 12-Keto-leukotriene B4. Leukotriene B4 + NAD+ <=> 12-Keto-leukotriene B4 + H+ + NADH (R03863, EC 1.3.1.48). Catalysed by prostaglandin reductase 1: 123529290; prostaglandin reductase 2: 123529353.
- Leukotriene B4 => 12-Keto-leukotriene B4. Leukotriene B4 + NADP+ <=> 12-Keto-leukotriene B4 + H+ + NADPH (R03864, EC 1.3.1.48). Catalysed by prostaglandin reductase 1: 123529290; prostaglandin reductase 2: 123529353.
- Leukotriene C4 => Leukotriene D4. Leukotriene C4 + H2O <=> Leukotriene D4 + L-Glutamate (R09875, EC 3.4.19.14). Catalysed by gamma-glutamyltranspeptidase / glutathione hydrolase / leukotriene-C4 hydrolase: 123533408, 123533409, 123534172, 123534212, 123535261, 123536023, 123544128, 123559560.
- 5(S)-HPETE => 5(S)-HETE. 2 Glutathione + 5(S)-HPETE <=> Glutathione disulfide + 5(S)-HETE + H2O (R07034, EC 1.11.1.12). Catalysed by phospholipid-hydroperoxide glutathione peroxidase: 123524341.
- Arachidonate => 12(S)-HPETE. Arachidonate + Oxygen <=> 12(S)-HPETE (R01596, EC 1.13.11.31). Catalysed by arachidonate 12-lipoxygenase: 123540522.
- 12(S)-HPETE <=> Hepoxilin A3 (R07039, EC 5.4.4.7). Catalysed by hydroperoxy icosatetraenoate dehydratase/isomerase: 123541244.
- 12(S)-HPETE <=> Hepoxilin B3 (R07040, EC 5.4.4.7). Catalysed by hydroperoxy icosatetraenoate dehydratase/isomerase: 123541244.
- 12(S)-HPETE => 12(S)-HETE. 2 Glutathione + 12(S)-HPETE <=> Glutathione disulfide + 12(S)-HETE + H2O (R13043, EC 1.11.1.12). Catalysed by phospholipid-hydroperoxide glutathione peroxidase: 123524341.
- 12(S)-HPETE => 12-OxoETE. 12(S)-HPETE <=> 12-OxoETE + H2O (R13045, EC 4.2.1.152). Catalysed by hydroperoxy icosatetraenoate dehydratase/isomerase: 123541244.
- 12(R)-HPETE => 12-OxoETE. 12(R)-HPETE <=> 12-OxoETE + H2O (R13044, EC 4.2.1.152). Catalysed by hydroperoxy icosatetraenoate dehydratase/isomerase: 123541244.
- Arachidonate => 19(S)-HETE. Arachidonate + [Reduced NADPH---hemoprotein reductase] + Oxygen <=> 19(S)-HETE + [Oxidized NADPH---hemoprotein reductase] + H2O (R07046, EC 1.14.14.-). Catalysed by cytochrome P450 family 2 subfamily E1: 123542169.
- Arachidonate => 8(S)-HPETE. Arachidonate + Oxygen <=> 8(S)-HPETE (R07053, EC 1.13.11.-). Catalysed by arachidonate 15-lipoxygenase (second type) / 8-lipoxygenase (S-type): 123551204.
